Pentose phosphate pathway in Thermomonas fusca DSM 15424
Subsystem of EMBL GEMs Thermomonas fusca DSM 15424, a genome-scale metabolic model of Thermomonas fusca DSM 15424. It holds 11 reactions and 9 genes.
The model file names no subsystems; reactions are grouped by the subsystem or pathway that their identifiers have in BiGG, VMH, KEGG or MetaCyc, so a group may be only a fragment of its pathway.

1. Glucose 6-phosphate dehydrogenase, EC 1.1.1.49
   D-Glucose 6-phosphate + NADP+ <-> 6-phospho-D-glucono-1,5-lactone + H+ + NADPH  (cytosol)
   Genes: WP_028838790.1

2. 6-phosphogluconolactonase, EC 3.1.1.31
   6-phospho-D-glucono-1,5-lactone + H2O -> 6-Phospho-D-gluconate + H+  (cytosol)
   Genes: WP_051246664.1

3. 6-phosphogluconate dehydratase, EC 4.2.1.12
   6-Phospho-D-gluconate -> 2-Dehydro-3-deoxy-D-gluconate 6-phosphate + H2O  (cytosol)
   Genes: WP_028838791.1

4. 2-dehydro-3-deoxy-phosphogluconate aldolase, EC 4.1.2.55
   2-Dehydro-3-deoxy-D-gluconate 6-phosphate -> Glyceraldehyde 3-phosphate + Pyruvate  (cytosol)
   Genes: WP_028838793.1

5. Transaldolase, EC 2.2.1.2
   Glyceraldehyde 3-phosphate + Sedoheptulose 7-phosphate <-> D-Erythrose 4-phosphate + D-Fructose 6-phosphate  (cytosol)
   Genes: WP_028840002.1

6. Transketolase, EC 2.2.1.1
   D-Erythrose 4-phosphate + D-Xylulose 5-phosphate <-> D-Fructose 6-phosphate + Glyceraldehyde 3-phosphate  (cytosol)
   Genes: WP_028838676.1

7. Transketolase, EC 2.2.1.1
   Alpha-D-Ribose 5-phosphate + D-Xylulose 5-phosphate <-> Glyceraldehyde 3-phosphate + Sedoheptulose 7-phosphate  (cytosol)
   Genes: WP_028838676.1

8. Glucose 6 phosphate isomerase, EC 5.3.1.9
   D-Glucose 6-phosphate <-> Beta D glucose 6 phosphate  (cytosol)
   Genes: WP_038053443.1

9. Beta-D-Glucose-6-phosphate NADP+ 1-oxoreductase, EC 1.1.1.49
   NADP+ + Beta D glucose 6 phosphate -> 6-phospho-D-glucono-1,5-lactone + H+ + NADPH  (cytosol)
   Genes: WP_028838790.1

10. Ribose-5-phosphate isomerase, EC 5.3.1.6
   Alpha-D-Ribose 5-phosphate <-> D-Ribulose 5-phosphate  (cytosol)
   Genes: WP_028839794.1

11. Ribulose 5-phosphate 3-epimerase, EC 5.1.3.1
   D-Ribulose 5-phosphate <-> D-Xylulose 5-phosphate  (cytosol)
   Genes: WP_028839098.1